Organism: Tripterygium wilfordii
Source: MapMan bin assignment (PLAZA 5.0)

Genes assigned to this bin (2):
- TWI63G1025
- TWI75G1436

MapMan bin: Protein modification > phosphorylation > TKL protein kinase superfamily > MLK protein kinase families > protein kinase (MLK-II)
Identifier: 18.4.1.31.2
Parent bin: Protein modification > phosphorylation > TKL protein kinase superfamily > MLK protein kinase families
